One subsystem of Gut microbiome atlas model msp_1251, a genome-scale metabolic model of unclassified Oscillibacter (metagenomic species pangenome msp_1251): 17 reactions.
The model file names no subsystems; reactions are grouped by the subsystem or pathway that their identifiers have in BiGG, VMH, KEGG or MetaCyc, so a group may be only a fragment of its pathway.

1. UDPglucose 4-epimerase, EC 5.1.3.2
   UDP-glucose <=> UDP-galactose  (cytosol)

2. UDPglucose:alpha-D-galactose-1-phosphate uridylyltransferase, EC 2.7.7.12
   UDP-glucose + D-Galactose 1-phosphate <=> UDP-galactose + Glucose-1-phosphate  (cytosol)

3. Galactosylglycerol galactohydrolase, EC 3.2.1.22
   H2O + Galactosylglycerol => Glycerol + Galactose  (cytosol)

4. ATP:D-galactose 1-phosphotransferase, EC 2.7.1.6
   ATP + Galactose => ADP + D-Galactose 1-phosphate  (cytosol)

5. 1-alpha-D-Galactosyl-myo-inositol galactohydrolase, EC 3.2.1.22
   H2O + Galactinol => Galactose + L-Inositol  (cytosol)

6. Epimelibiose galactohydrolase, EC 3.2.1.22
   H2O + Epimelibiose => Galactose + D-Mannose  (cytosol)

7. Melibiitol galactohydrolase, EC 3.2.1.22
   H2O + Melibiitol => Galactose + Sorbitol  (cytosol)

8. ATP:D-tagatose-6-phosphate 1-phosphotransferase, EC 2.7.1.11, 2.7.1.144, 2.7.1.145, 2.7.1.56
   ATP + D-Tagatose 6-phosphate => ADP + D-Tagatose 1,6-biphosphate  (cytosol)

9. D-Tagatose 1,6-bisphosphate triosephosphate lyase, EC 4.1.2.40
   D-Tagatose 1,6-biphosphate <=> Glycerone-phosphate + Glyceraldehyde3-phosphate  (cytosol)

10. ITP:D-Tagatose 6-phosphate 1-phosphotransferase, EC 2.7.1.11
   ITP + D-Tagatose 6-phosphate <=> IDP + D-Tagatose 1,6-biphosphate  (cytosol)

11. CTP:D-Tagatose 6-phosphate 1-phosphotransferase, EC 2.7.1.11
   CTP + D-Tagatose 6-phosphate => CDP + D-Tagatose 1,6-biphosphate  (cytosol)

12. UTP:D-Tagatose 6-phosphate 1-phosphotransferase, EC 2.7.1.11
   UTP + D-Tagatose 6-phosphate => UDP + D-Tagatose 1,6-biphosphate  (cytosol)

13. a-galactosidase (stachyose), EC 3.2.1.22
   H2O + Stachyose => Galactose + Melitose  (cytosol)

14. Raffinose galactohydrolase, EC 3.2.1.22
   H2O + Melitose => Sucrose + Galactose  (cytosol)

15. alpha-D-Glucoside glucohydrolase, EC 3.2.1.20, 3.2.1.26, 3.2.1.48
   H2O + Sucrose => D-Glucose + D-Fructose  (cytosol)

16. rxn03838, EC 3.2.1.22
   H2O + Manninotriose => Galactose + Melibiose  (cytosol)

17. alpha-D-Glucoside glucohydrolase, EC 3.2.1.20, 3.2.1.22
   H2O + Melibiose => D-Glucose + Galactose  (cytosol)

Subsystem: Galactose metabolism